Protein biosynthesis > translation elongation > eEF5 poly-P/G elongation factor activity
Cardamine hirsuta, MapMan bin assignment (PLAZA 5.0)

Identifier: 17.5.3
Parent bin: Protein biosynthesis > translation elongation
Child terms with annotated genes: Protein biosynthesis > translation elongation > eEF5 poly-P/G elongation factor activity > poly-P/G elongation factor (eEF5/eIF5A) (4); Protein biosynthesis > translation elongation > eEF5 poly-P/G elongation factor activity > regulatory eEF5 hypusination (3)

Protein biosynthesis > translation elongation > eEF5 poly-P/G elongation factor activity > poly-P/G elongation factor (eEF5/eIF5A) (4):
- CARHR014320
- CARHR025340
- CARHR062290
- CARHR054370

Protein biosynthesis > translation elongation > eEF5 poly-P/G elongation factor activity > regulatory eEF5 hypusination (3):
- CARHR168550
- CARHR168560
- CARHR207300
